One subsystem of EMBL GEMs Halomonas halodenitrificans DSM 735, a genome-scale metabolic model of Halomonas halodenitrificans DSM 735: 3 reactions and 2 genes.
The model file names no subsystems; reactions are grouped by the subsystem or pathway that their identifiers have in BiGG, VMH, KEGG or MetaCyc, so a group may be only a fragment of its pathway.

1. Fatty acid  CoA ligase  hexadecanoate, EC 6.2.1.3
   ATP + Coenzyme A + Hexadecanoate (n-C16:0) → AMP + Palmitoyl-CoA (n-C16:0CoA) + Diphosphate  (cytosol)
   Genes: WP_027961048.1 or WP_027961714.1

2. Fatty acid  CoA ligase  hexadecenoate
   ATP + Coenzyme A + Hexadecenoate (n-C16:1) → AMP + Hexadecenoyl-CoA (n-C16:1CoA) + Diphosphate  (cytosol)
   Genes: WP_027961048.1 or WP_027961714.1

3. Fatty acid  CoA ligase  octadecenoate
   ATP + Coenzyme A + Octadecenoate (n-C18:1) → AMP + Octadecenoyl-CoA (n-C18:1CoA) + Diphosphate  (cytosol)
   Genes: WP_027961048.1 or WP_027961714.1

Subsystem: Fatty acid activation